Auxin biosynthesis in Agrobacterium tumefaciens str. B6

Class: Plant hormone metabolism. Proteins placed by automatic annotation (unreviewed entries).

Member: tryptophan 2-monooxygenase (EC 1.13.12.3). Genes: tms (AGR4A_pTi0151, A0A822VDX9)
  L-tryptophan + O2 = indole-3-acetamide + CO2 + H2O [RHEA:16165]
